A KEGG organism pathway
Organism: Comamonas flocculans (Prokaryotes > Bacteria > Betaproteobacteria > Comamonas)
The steps and any description are KEGG's general ones. This genome's genes are matched to them by orthology.

Reaction sequence 1
(1) L-Valine <=> 3-Methyl-2-oxobutanoic acid. L-Valine + 2-Oxoglutarate <=> 3-Methyl-2-oxobutanoic acid + L-Glutamate (R01214, EC 2.6.1.42). Catalysed by branched-chain amino acid aminotransferase: FOZ74_07970.
(2) 3-Methyl-2-oxobutanoic acid => 2-Dehydropantoate. 5,10-Methylenetetrahydrofolate + 3-Methyl-2-oxobutanoic acid + H2O <=> Tetrahydrofolate + 2-Dehydropantoate (R01226, EC 2.1.2.11). Catalysed by 3-methyl-2-oxobutanoate hydroxymethyltransferase: panB (FOZ74_11840).
(3) 2-Dehydropantoate <=> (R)-Pantoate. (R)-Pantoate + NADP+ <=> 2-Dehydropantoate + NADPH + H+ (R02472, EC 1.1.1.169). Catalysed by 2-dehydropantoate 2-reductase: FOZ74_10725, FOZ74_14170.
(4) New starting compound: L-Aspartate => beta-Alanine. L-Aspartate <=> beta-Alanine + CO2 (R00489, EC 4.1.1.11). Catalysed by aspartate 1-decarboxylase: FOZ74_04920.
(5) (R)-Pantoate + beta-Alanine => Pantothenate. ATP + (R)-Pantoate + beta-Alanine <=> AMP + Diphosphate + Pantothenate (R02473, EC 6.3.2.1). Catalysed by pantoate--beta-alanine ligase: FOZ74_11835.

Reaction sequence 2
(1) Pantothenate => D-4'-Phosphopantothenate. ATP + Pantothenate <=> ADP + D-4'-Phosphopantothenate (R03018, EC 2.7.1.33). Catalysed by type III pantothenate kinase: FOZ74_09370.
(2) D-4'-Phosphopantothenate => (R)-4'-Phosphopantothenoyl-L-cysteine. CTP + D-4'-Phosphopantothenate + L-Cysteine <=> CMP + Diphosphate + (R)-4'-Phosphopantothenoyl-L-cysteine (R04231, EC 6.3.2.5). Catalysed by phosphopantothenoylcysteine decarboxylase / phosphopantothenate---cysteine ligase: coaBC (FOZ74_01405).
(3) (R)-4'-Phosphopantothenoyl-L-cysteine => Pantetheine 4'-phosphate. (R)-4'-Phosphopantothenoyl-L-cysteine <=> Pantetheine 4'-phosphate + CO2 (R03269, EC 4.1.1.36). Catalysed by phosphopantothenoylcysteine decarboxylase / phosphopantothenate---cysteine ligase: coaBC.
(4) Pantetheine 4'-phosphate <=> Dephospho-CoA. ATP + Pantetheine 4'-phosphate <=> Diphosphate + Dephospho-CoA (R03035, EC 2.7.7.3). Catalysed by pantetheine-phosphate adenylyltransferase: coaD (FOZ74_11720).
(5) Dephospho-CoA => CoA. ATP + Dephospho-CoA <=> ADP + CoA (R00130, EC 2.7.1.24). Catalysed by dephospho-CoA kinase: FOZ74_02795.

Further reactions
- CoA + Apo-[acyl-carrier protein] => Acyl-carrier protein + Adenosine 3',5'-bisphosphate. CoA + Apo-[acyl-carrier protein] <=> Adenosine 3',5'-bisphosphate + Acyl-carrier protein (R01625, EC 2.7.8.7). Catalysed by holo-[acyl-carrier protein] synthase: FOZ74_03485.
- Pyruvate => (S)-2-Acetolactate. (S)-2-Acetolactate + CO2 <=> 2 Pyruvate (R00226, EC 2.2.1.6). Catalysed by acetolactate synthase I/II/III large subunit: FOZ74_02115, FOZ74_02850, FOZ74_05945, FOZ74_10295, FOZ74_10720; acetolactate synthase I/III small subunit: ilvN (FOZ74_02110).
- (S)-2-Acetolactate => (R)-2,3-Dihydroxy-3-methylbutanoate. (R)-2,3-Dihydroxy-3-methylbutanoate + NADP+ <=> (S)-2-Acetolactate + NADPH + H+ (R04439, EC 1.1.1.86). Catalysed by ketol-acid reductoisomerase: ilvC (FOZ74_02105).
- (R)-2,3-Dihydroxy-3-methylbutanoate => 3-Methyl-2-oxobutanoic acid. (R)-2,3-Dihydroxy-3-methylbutanoate <=> 3-Methyl-2-oxobutanoic acid + H2O (R04441, EC 4.2.1.9). Catalysed by dihydroxy-acid dehydratase: ilvD (FOZ74_03265).
- 3-Ureidopropionate => beta-Alanine. 3-Ureidopropionate + H2O <=> beta-Alanine + CO2 + Ammonia (R00905, EC 3.5.1.6). Catalysed by beta-ureidopropionase / N-carbamoyl-L-amino-acid hydrolase: uraD (FOZ74_12555).
- Pantetheine => Pantetheine 4'-phosphate. ATP + Pantetheine <=> ADP + Pantetheine 4'-phosphate (R02971, EC 2.7.1.33). Catalysed by type III pantothenate kinase: FOZ74_09370.
- N-((R)-Pantothenoyl)-L-cysteine => (R)-4'-Phosphopantothenoyl-L-cysteine. ATP + N-((R)-Pantothenoyl)-L-cysteine <=> ADP + (R)-4'-Phosphopantothenoyl-L-cysteine (R04391, EC 2.7.1.33). Catalysed by type III pantothenate kinase: FOZ74_09370.

The pathway described above: Pantothenate and CoA biosynthesis - Comamonas flocculans
KEGG pathway cof00770
Class: Metabolism > Metabolism of cofactors and vitamins

Modules complete in this genome
- Valine/isoleucine biosynthesis, pyruvate => valine / 2-oxobutanoate => isoleucine (M00019)
- Pantothenate biosynthesis, valine/L-aspartate => pantothenate (M00119)
- Coenzyme A biosynthesis, pantothenate => CoA (M00120)
